One subsystem of EMBL GEMs Luteipulveratus halotolerans C296001, a genome-scale metabolic model of Luteipulveratus halotolerans C296001: 3 reactions and 4 genes.
The model file names no subsystems; reactions are grouped by the subsystem or pathway that their identifiers have in BiGG, VMH, KEGG or MetaCyc, so a group may be only a fragment of its pathway.

1. Glyoxalate carboligase, EC 4.1.1.47
   2 Glyoxylate + H+ -> 2-Hydroxy-3-oxopropanoate + CO2  (cytosol)
   Genes: WP_050668234.1

2. Glycerate kinase, EC 2.7.1.31
   ATP + (R)-Glycerate -> 3-Phospho-D-glycerate + ADP + H+  (cytosol)
   Genes: WP_050669243.1 or WP_050671640.1

3. Glycolate dehydrogenase (NAD), EC 1.1.1.79
   Glyoxylate + H+ + NADH -> Glycolate + NAD+  (cytosol)
   Genes: WP_050670780.1

Subsystem: Glyoxylate Metabolism